# Protein homeostasis > ubiquitin-proteasome system > membrane-associated protein degradation > chloroplast-associated protein degradation (CHLORAD)

Organism: Solanum lycopersicum
Source: MapMan bin assignment (PLAZA 5.0)

Protein homeostasis > ubiquitin-proteasome system > membrane-associated protein degradation > chloroplast-associated protein degradation (CHLORAD) > E3 ubiquitin protein ligase (SP1) (1):
Solyc06g084360.4

Protein homeostasis > ubiquitin-proteasome system > membrane-associated protein degradation > chloroplast-associated protein degradation (CHLORAD) > protein retrotranslocase (SP2) (1):
- LOC101260993 (outer envelope protein 39, chloroplastic)

Identifier: 19.2.4.3
Parent bin: Protein homeostasis > ubiquitin-proteasome system > membrane-associated protein degradation
Child terms with annotated genes: Protein homeostasis > ubiquitin-proteasome system > membrane-associated protein degradation > chloroplast-associated protein degradation (CHLORAD) > E3 ubiquitin protein ligase (SP1) (1); Protein homeostasis > ubiquitin-proteasome system > membrane-associated protein degradation > chloroplast-associated protein degradation (CHLORAD) > protein retrotranslocase (SP2) (1)
